Organism: Anaerostipes caccae L1-92. Proteins placed by automatic annotation (unreviewed entries).

Sub-pathway: acetyl-CoA from myo-inositol
Step 1 of 7: inositol 2-dehydrogenase (EC 1.1.1.18); D-chiro-inositol 1-dehydrogenase (EC 1.1.1.369). Genes: iolG (ANACAC_00464, B0MA89)
  myo-inositol + NAD(+) = scyllo-inosose + NADH + H(+) [RHEA:16949]
  1D-chiro-inositol + NAD(+) = scyllo-inosine + NADH + H(+) [RHEA:25832]
Step 2 of 7: myo-inosose-2 dehydratase (EC 4.2.1.44). Genes: iolE (ANACAC_00461, B0MA86), iolE (ANACAC_02112, B0MFL3)
  scyllo-inosose = 3D-3,5/4-trihydroxycyclohexane-1,2-dione + H2O [RHEA:14065]
Step 5 of 7: 5-dehydro-2-deoxygluconokinase (EC 2.7.1.92). Genes: iolC (ANACAC_03485, B0MIN0)
  5-dehydro-2-deoxy-D-gluconate + ATP = 6-phospho-5-dehydro-2-deoxy-D-gluconate + ADP + H(+) [RHEA:13497]

Pathway: myo-inositol degradation into acetyl-CoA (polyol metabolism) in Anaerostipes caccae L1-92.
